Organism: Cajanus cajan
Source: PlantRegMap
Method: promoter scan with the factor's binding motif, no further support

Genes with the motif in their promoter (336):
C.cajan_36383, C.cajan_12641, C.cajan_29709, C.cajan_31853, C.cajan_27592, C.cajan_22308, C.cajan_11149, C.cajan_10541, C.cajan_11199, C.cajan_38043, C.cajan_30123, C.cajan_27760, C.cajan_18175, C.cajan_33592, C.cajan_38703, C.cajan_07233, C.cajan_16001, C.cajan_29105, C.cajan_31306, C.cajan_01232, C.cajan_41714, C.cajan_38998, C.cajan_17096, C.cajan_10193, C.cajan_04551,
C.cajan_38883, C.cajan_19052, C.cajan_09022, C.cajan_18674, C.cajan_29746, C.cajan_31884, C.cajan_39708, C.cajan_06802, C.cajan_24147, C.cajan_38450, C.cajan_39004, C.cajan_13021, C.cajan_20543, C.cajan_38091, C.cajan_04467, C.cajan_21303, C.cajan_25964, C.cajan_26618, C.cajan_04572, C.cajan_22901, C.cajan_18619, C.cajan_14869, C.cajan_40413, C.cajan_06956, C.cajan_19124,
C.cajan_03647, C.cajan_10932, C.cajan_06939, C.cajan_12145, C.cajan_17546, C.cajan_46593, C.cajan_00517, C.cajan_21445, C.cajan_13117, C.cajan_44644, C.cajan_09974, C.cajan_19242, C.cajan_20691, C.cajan_11560, C.cajan_12949, C.cajan_07409, C.cajan_01201, C.cajan_35072, C.cajan_30181, C.cajan_21791, C.cajan_03684, C.cajan_14575, C.cajan_13029, C.cajan_35187, C.cajan_23059,
C.cajan_40379, C.cajan_38052, C.cajan_13370, C.cajan_02519, C.cajan_22502, C.cajan_21615, C.cajan_21508, C.cajan_36826, C.cajan_35789, C.cajan_19414, C.cajan_10538, C.cajan_09833, C.cajan_44314, C.cajan_29268, C.cajan_07526, C.cajan_39736, C.cajan_21362, C.cajan_06276, C.cajan_11258, C.cajan_39893, C.cajan_04568, C.cajan_00418, C.cajan_29121, C.cajan_14536, C.cajan_16639,
C.cajan_47295, C.cajan_12434, C.cajan_18140, C.cajan_13409, C.cajan_19656, C.cajan_42894, C.cajan_03088, C.cajan_31221, C.cajan_34852, C.cajan_43344, C.cajan_26176, C.cajan_18601, C.cajan_15423, C.cajan_00230, C.cajan_08643, C.cajan_18877, C.cajan_16465, C.cajan_27194, C.cajan_18058, C.cajan_03127, C.cajan_25594, C.cajan_38535, C.cajan_46132, C.cajan_43287, C.cajan_40552,
C.cajan_28998, C.cajan_31535, C.cajan_00152, C.cajan_21384, C.cajan_33570, C.cajan_44677, C.cajan_42378, C.cajan_08936, C.cajan_24191, C.cajan_26295, C.cajan_23097, C.cajan_35997, C.cajan_31481, C.cajan_17614, C.cajan_05007, C.cajan_31555, C.cajan_01738, C.cajan_03651, C.cajan_37478, C.cajan_07055, C.cajan_06401, C.cajan_45880, C.cajan_02233, C.cajan_13515, C.cajan_11047,
C.cajan_16334, C.cajan_07099, C.cajan_16284, C.cajan_34583, C.cajan_23932, C.cajan_23012, C.cajan_23107, C.cajan_03303, C.cajan_33998, C.cajan_21527, C.cajan_32312, C.cajan_32928, C.cajan_46796, C.cajan_11808, C.cajan_05847, C.cajan_05547, C.cajan_38411, C.cajan_05650, C.cajan_31091, C.cajan_04371, C.cajan_38012, C.cajan_10689, C.cajan_38222, C.cajan_24431, C.cajan_42814,
C.cajan_32849, C.cajan_26461, C.cajan_42335, C.cajan_39785, C.cajan_39787, C.cajan_24927, C.cajan_17780, C.cajan_09224, C.cajan_30104, C.cajan_29061, C.cajan_10817, C.cajan_35680, C.cajan_10697, C.cajan_04187, C.cajan_04563, C.cajan_25794, C.cajan_09056, C.cajan_01485, C.cajan_00743, C.cajan_35278, C.cajan_35096, C.cajan_31914, C.cajan_37776, C.cajan_16490, C.cajan_16059,
C.cajan_29288, C.cajan_42229, C.cajan_21824, C.cajan_31638, C.cajan_29496, C.cajan_29927, C.cajan_31951, C.cajan_35269, C.cajan_18809, C.cajan_04693, C.cajan_31832, C.cajan_30658, C.cajan_38226, C.cajan_17593, C.cajan_35537, C.cajan_28283, C.cajan_12692, C.cajan_11935, C.cajan_04058, C.cajan_37671, C.cajan_18962, C.cajan_48655, C.cajan_40535, C.cajan_29769, C.cajan_26957,
C.cajan_27782, C.cajan_36377, C.cajan_46356, C.cajan_20205, C.cajan_38224, C.cajan_18998, C.cajan_19477, C.cajan_01459, C.cajan_03160, C.cajan_22970, C.cajan_43908, C.cajan_27496, C.cajan_08831, C.cajan_00596, C.cajan_26561, C.cajan_17900, C.cajan_25538, C.cajan_31194, C.cajan_15533, C.cajan_25298, C.cajan_03471, C.cajan_32416, C.cajan_45362, C.cajan_03355, C.cajan_06701,
C.cajan_08493, C.cajan_30217, C.cajan_02118, C.cajan_05658, C.cajan_09036, C.cajan_23480, C.cajan_22779, C.cajan_10664, C.cajan_20143, C.cajan_32008, C.cajan_18368, C.cajan_17107, C.cajan_15699, C.cajan_02026, C.cajan_17862, C.cajan_20678, C.cajan_46310, C.cajan_33492, C.cajan_24947, C.cajan_38725, C.cajan_19985, C.cajan_29961, C.cajan_27829, C.cajan_11804, C.cajan_44717,
C.cajan_41446, C.cajan_27995, C.cajan_17247, C.cajan_05603, C.cajan_30226, C.cajan_15167, C.cajan_38503, C.cajan_04622, C.cajan_46487, C.cajan_13604, C.cajan_32963, C.cajan_43914, C.cajan_18084, C.cajan_17741, C.cajan_08969, C.cajan_23587, C.cajan_08443, C.cajan_30066, C.cajan_31509, C.cajan_34796, C.cajan_27027, C.cajan_12605, C.cajan_43751, C.cajan_37297, C.cajan_11082,
C.cajan_19605, C.cajan_48578, C.cajan_21258, C.cajan_41444, C.cajan_02507, C.cajan_26007, C.cajan_23355, C.cajan_47759, C.cajan_24447, C.cajan_00329, C.cajan_35064, C.cajan_27772, C.cajan_20362, C.cajan_10078, C.cajan_00570, C.cajan_27301, C.cajan_39202, C.cajan_29100, C.cajan_02585, C.cajan_28045, C.cajan_16394, C.cajan_21864, C.cajan_42824, C.cajan_12606, C.cajan_09442,
C.cajan_11875, C.cajan_47514, C.cajan_29384, C.cajan_29536, C.cajan_18237, C.cajan_30130, C.cajan_25539, C.cajan_23674, C.cajan_11731, C.cajan_24190, C.cajan_07795

Regulon: C.cajan_27774 targets
